# O-Antigen repeat unit biosynthesis - Vibrio japonicus
KEGG pathway vjp00542
Organism: Vibrio japonicus (Prokaryotes > Bacteria > other Gammaproteobacteria > Vibrio)
Projected from a reference pathway through KEGG orthologs, so not all of it need apply to this organism.
Class: Metabolism > Glycan biosynthesis and metabolism

Genes
wecA (NP165_12370): UDP-N-acetylglucosamine--undecaprenyl-phosphate N-acetylglucosaminephosphotransferase [K02851; EC 2.7.8.33, 2.7.8.35]
